Pentose phosphate pathway in Psychrobacter glaciei
Subsystem of Psychrobacter_glaciei_S2_bc02__testmultiplegenomes_RAST_fbamodel_SEED_model (TheMEMOLab/SalmonMicrobialGenomeAtlas_SMGA), a genome-scale metabolic model of Psychrobacter glaciei. It holds 8 reactions and 8 genes.
The model file names no subsystems; reactions are grouped by the subsystem or pathway that their identifiers have in BiGG, VMH, KEGG or MetaCyc, so a group may be only a fragment of its pathway.

1. sedoheptulose 7 phosphate D glyceraldehyde 3 phosphate glyceronetransferase (rxn01333_c0), EC 2.2.1.2
   Glyceraldehyde3-phosphate + Sedoheptulose7-phosphate <-> D-fructose-6-phosphate + D-Erythrose4-phosphate  (cytosol_0)
   Genes: Psychrobacter_glaciei_S2_bc02__testmultiplegenomes.RAST.CDS.167

2. Sedoheptulose 7 phosphate D glyceraldehyde 3 phosphate glycolaldehyde transferase (rxn01200_c0), EC 2.2.1.1
   Glyceraldehyde3-phosphate + Sedoheptulose7-phosphate <-> ribose-5-phosphate + D-Xylulose5-phosphate  (cytosol_0)
   Genes: Psychrobacter_glaciei_S2_bc02__testmultiplegenomes.RAST.CDS.1179

3. D ribose 5 phosphate aldose ketose isomerase (rxn00777_c0), EC 5.3.1.6
   ribose-5-phosphate <-> D-Ribulose5-phosphate  (cytosol_0)
   Genes: Psychrobacter_glaciei_S2_bc02__testmultiplegenomes.RAST.CDS.671

4. D-Ribulose-5-phosphate 3-epimerase (rxn01116_c0), EC 5.1.3.1
   D-Ribulose5-phosphate <-> D-Xylulose5-phosphate  (cytosol_0)
   Genes: Psychrobacter_glaciei_S2_bc02__testmultiplegenomes.RAST.CDS.1361

5. ATP D ribose 5 phosphate diphosphotransferase (rxn00770_c0), EC 2.7.6.1
   ATP + ribose-5-phosphate <-> AMP + H+ + PRPP  (cytosol_0)
   Genes: Psychrobacter_glaciei_S2_bc02__testmultiplegenomes.RAST.CDS.2246 or Psychrobacter_glaciei_S2_bc02__testmultiplegenomes.RAST.CDS.2245

6. ATP:D-ribose 5-phosphotransferase (rxn00772_c0), EC 2.7.1.15
   ATP + D-Ribose -> ADP + H+ + ribose-5-phosphate  (cytosol_0)
   Genes: Psychrobacter_glaciei_S2_bc02__testmultiplegenomes.RAST.CDS.1608

7. Deoxyribokinase (rxn01987_c0), EC 2.7.1.15
   ADP + H+ + deoxyribose-5-phosphate <-> ATP + Thyminose  (cytosol_0)
   Genes: Psychrobacter_glaciei_S2_bc02__testmultiplegenomes.RAST.CDS.1608

8. D-Glucono-1,5-lactone lactonohydrolase (rxn01107_c0), EC 3.1.1.17
   H2O + Gluconolactone -> H+ + GLCN  (cytosol_0)
   Genes: Psychrobacter_glaciei_S2_bc02__testmultiplegenomes.RAST.CDS.298